Carbohydrate-active enzymes of one genome, by CAZy family (locus or protein name [GenBank protein]).
Glycoside Hydrolases (GH) in 184 proteins; GlycosylTransferases (GT) in 77 proteins; Polysaccharide Lyases (PL) in 17 proteins; Carbohydrate Esterases (CE) in 22 proteins; Auxiliary Activitys (AA) in 5 proteins; Carbohydrate-Binding Modules (CBM) in 76 proteins

GH1
  VJ737_28350 [WRU01343.1]
  VJ737_26670 [WRU01040.1]
  VJ737_07410 [WRT97517.1]
GH2
  VJ737_38415 [WRU03206.1]
  VJ737_09545 [WRT97911.1]
  VJ737_08370 [WRT97694.1]
  VJ737_04770 [WRT97043.1]
  VJ737_06320 [WRU03466.1]
  VJ737_39090 (UidA) [WRU03330.1]
  VJ737_02790 [WRT96673.1]
  VJ737_03365 [WRT96783.1]
GH2+CBMnc+GH2
  VJ737_07250 [WRT97489.1]
GH3
  VJ737_09310 [WRT97866.1]
  VJ737_16195 [WRT99136.1]
  VJ737_35510 [WRU02669.1]
  VJ737_29230 [WRU01508.1]
  VJ737_26905 [WRU01084.1]
  VJ737_09295 (fragment) [WRU03495.1]
  VJ737_11610 [WRT98289.1]
  VJ737_13745 [WRT98685.1]
GH4
  VJ737_06285 [WRT97313.1]
  VJ737_27390 [WRU01172.1]
GH5
  VJ737_09305 [WRT97865.1]
  VJ737_02510 [WRT96621.1]
GH5+CBM2
  VJ737_37915 [WRU03120.1]
  VJ737_23480 [WRU00459.1]
GH5+CBM46
  VJ737_36760 [WRU02904.1]
GH6
  VJ737_13035 [WRT98555.1]
  VJ737_26445 [WRU00999.1]
  VJ737_34755 [WRU03734.1]
  VJ737_03690 [WRT96846.1]
GH10
  VJ737_35255 [WRU02620.1]
GH10+CBM13
  VJ737_36995 [WRU02946.1]
GH10+CBM2
  VJ737_16185 [WRT99134.1]
GH10+GH62
  VJ737_03680 [WRT96844.1]
GH11
  VJ737_24190 [WRU00593.1]
GH12
  VJ737_11575 [WRT98282.1]
GH13
  VJ737_20220 [WRT99879.1]
  VJ737_12835 [WRT98518.1]
  VJ737_32010 [WRU02029.1]
  VJ737_30270 [WRU01695.1]
  VJ737_30265 [WRU03694.1]
  VJ737_12840 (TreS) [WRT98519.1]
  VJ737_09030 (TreY) [WRT97817.1]
  VJ737_00785 (TreS) [WRT96308.1]
  VJ737_00780 [WRT96307.1]
GH13+CBM41+CBM41+CBM48+GH13
  VJ737_30275 (PulA) [WRU01696.1]
GH15
  VJ737_32995 [WRU02211.1]
  VJ737_38040 [WRU03143.1]
  VJ737_32665 [WRU02153.1]
GH16+CBM6
  VJ737_06380 [WRT97328.1]
GH18
  VJ737_34855 [WRU02550.1]
  VJ737_17140 [WRT99309.1]
GH20
  VJ737_15590 [WRU03546.1]
  VJ737_26750 [WRU01054.1]
  VJ737_04725 [WRT97035.1]
  VJ737_25865 [WRU00891.1]
  VJ737_01615 [WRT96458.1]
GH23
  VJ737_22365 [WRU00251.1]
GH25
  VJ737_32590 [WRU02138.1]
  VJ737_12695 [WRT98492.1]
GH26
  VJ737_16965 [WRT99277.1]
GH27+CBM13
  VJ737_03670 [WRT96842.1]
GH28
  VJ737_08710 [WRT97758.1]
GH29
  VJ737_06275 [WRT97311.1]
  VJ737_04970 [WRT97081.1]
  VJ737_04720 [WRT97034.1]
GH29+CBM13
  VJ737_03550 [WRT96820.1]
GH30
  VJ737_26380 [WRU00987.1]
GH30+CBM13
  VJ737_20010 [WRT99841.1]
  VJ737_01325 [WRT96405.1]
GH31
  VJ737_25750 (YicI) [WRU00870.1]
  VJ737_35105 [WRU02597.1]
  VJ737_11565 [WRT98280.1]
GH31+CBM108
  VJ737_04945 [WRU03443.1]
GH32
  VJ737_23510 [WRU00464.1]
  VJ737_00645 [WRT96283.1]
  VJ737_00665 [WRT96287.1]
GH33
  VJ737_06775 [WRT97402.1]
  VJ737_37780 [WRU03095.1]
  VJ737_28390 [WRU01351.1]
GH35
  VJ737_26230 [WRU00959.1]
  VJ737_29060 [WRU01475.1]
  VJ737_38830 [WRU03777.1]
  VJ737_38835 [WRU03282.1]
GH35+CBM51
  VJ737_04955 [WRT97078.1]
GH36
  VJ737_05705 [WRU03456.1]
  VJ737_07400 [WRT97516.1]
  VJ737_37905 [WRU03765.1]
GH38
  VJ737_09270 [WRT97859.1]
  VJ737_06280 [WRT97312.1]
GH39
  VJ737_24950 [WRU00726.1]
GH39+CBM35+CBM35+CBM35
  VJ737_27910 [WRU01265.1]
GH42
  VJ737_09230 [WRT97851.1]
  VJ737_38895 [WRU03294.1]
  VJ737_11585 [WRT98284.1]
  VJ737_09650 [WRT97930.1]
GH43
  VJ737_08590 [WRT97736.1]
  VJ737_05505 [WRT97174.1]
  VJ737_29145 [WRU01491.1]
  VJ737_03360 [WRT96782.1]
GH43+CBM13
  VJ737_08585 [WRT97735.1]
GH43+CBM42
  VJ737_38320 [WRU03190.1]
  VJ737_04420 [WRT96981.1]
GH43+CBM91
  VJ737_08755 [WRT97767.1]
  VJ737_36770 [WRU02905.1]
  VJ737_32360 [WRU02096.1]
  VJ737_38630 [WRU03244.1]
  VJ737_03675 [WRT96843.1]
GH43+GH43
  VJ737_32405 [WRU02104.1]
  VJ737_36970 [WRU02941.1]
GH46
  VJ737_00400 [WRT96240.1]
GH51
  VJ737_29050 [WRU01474.1]
  VJ737_34060 [WRU02407.1]
GH62
  VJ737_37335 [WRU03010.1]
GH63
  VJ737_28565 [WRU01384.1]
  VJ737_27885 [WRU01261.1]
GH64
  VJ737_00210 [WRT96206.1]
GH65
  VJ737_02240 [WRT96571.1]
GH67
  VJ737_09645 [WRT97929.1]
GH74
  VJ737_11590 [WRT98285.1]
GH74+CBM2
  VJ737_06820 [WRT97409.1]
GH75
  VJ737_39070 [WRU03326.1]
GH77
  VJ737_27450 (MalQ) [WRU01183.1]
GH78
  VJ737_36785 [WRU02908.1]
GH84
  VJ737_09255 [WRT97856.1]
GH84+CBM32
  VJ737_27440 [WRU01181.1]
GH88
  VJ737_38530 [WRU03225.1]
GH89+CBM108
  VJ737_04985 [WRT97084.1]
GH92
  VJ737_09640 [WRT97928.1]
GH93+CBM13
  VJ737_38730 [WRU03263.1]
GH95
  VJ737_11580 [WRT98283.1]
  VJ737_38520 [WRU03223.1]
GH97
  VJ737_38525 [WRU03224.1]
GH106
  VJ737_37795 [WRU03764.1]
GH109
  VJ737_08760 [WRT97768.1]
GH114
  VJ737_30535 [WRU01745.1]
GH121
  VJ737_38625 [WRU03243.1]
  VJ737_00235 [WRT96211.1]
GH123
  VJ737_04950 [WRT97077.1]
GH127
  VJ737_00240 [WRT96212.1]
GH135
  VJ737_30530 [WRU01744.1]
GH146
  VJ737_37205 [WRU02985.1]
  VJ737_00230 [WRT96210.1]
GH154
  VJ737_08570 [WRT97733.1]
  VJ737_37945 [WRU03125.1]
GH171
  VJ737_33465 [WRU02296.1]
GH176
  VJ737_10915 [WRT98164.1]
  VJ737_28560 [WRU01383.1]
GH178
  VJ737_29695 [WRU01596.1]
GH184
  VJ737_14300 [WRU03532.1]
GHnc
  VJ737_29885 [WRU01626.1]
  VJ737_24745 [WRU00691.1]
  VJ737_29610 [WRU01580.1]
  VJ737_27130 [WRU01126.1]
  VJ737_32835 [WRU02185.1]
  VJ737_14075 [WRT98747.1]
  VJ737_15850 [WRT99072.1]
  VJ737_31580 [WRU01944.1]
  VJ737_04115 [WRT96922.1]
  VJ737_01205 (fragment) [WRT96381.1]
GHnc+CBM50
  VJ737_04795 [WRT97048.1]
  VJ737_25050 [WRU00744.1]
  VJ737_33100 [WRU02229.1]
GT1
  VJ737_08960 (MgT) [WRT97804.1]
  VJ737_18355 [WRT99534.1]
  VJ737_18400 [WRT99543.1]
  VJ737_18460 [WRT99553.1]
  VJ737_03595 [WRT96829.1]
  VJ737_00265 [WRT96216.1]
GT2
  VJ737_15080 [WRT98935.1]
  VJ737_19570 [WRT99762.1]
  VJ737_26460 [WRU01002.1]
  VJ737_39440 [WRU03393.1]
  VJ737_25640 [WRU00850.1]
  VJ737_13045 [WRT98557.1]
  VJ737_27985 (fragment) [WRU03671.1]
  VJ737_21550 [WRU00122.1]
  VJ737_33270 [WRU02259.1]
  VJ737_34880 [WRU02555.1]
  VJ737_38160 [WRU03165.1]
  VJ737_09575 [WRT97917.1]
  VJ737_25610 [WRU00844.1]
  VJ737_25340 [WRU00795.1]
  VJ737_24030 [WRU00561.1]
  VJ737_21745 [WRU00155.1]
  VJ737_08205 [WRT97661.1]
  VJ737_15505 [WRT99013.1]
  VJ737_25675 [WRU00857.1]
  VJ737_16955 [WRT99276.1]
  VJ737_25670 [WRU00856.1]
  VJ737_35835 [WRU02727.1]
  VJ737_15070 [WRT98933.1]
  VJ737_36895 [WRU02928.1]
  VJ737_25665 [WRU00855.1]
  VJ737_02600 [WRT96639.1]
  VJ737_01960 [WRT96520.1]
GT4
  VJ737_10785 [WRT98140.1]
  VJ737_35870 [WRU02734.1]
  VJ737_06495 [WRT97350.1]
  VJ737_28985 [WRU01462.1]
  VJ737_04780 (GlgA) [WRT97045.1]
  VJ737_34940 [WRU02567.1]
  VJ737_30520 (PelF) [WRU01742.1]
  VJ737_30805 [WRU01795.1]
  VJ737_32980 [WRU02208.1]
  VJ737_27165 [WRU01133.1]
  VJ737_29685 [WRU01594.1]
  VJ737_35910 [WRU02742.1]
  VJ737_27140 [WRU01128.1]
  VJ737_34415 [WRU02468.1]
  VJ737_14090 [WRT98750.1]
  VJ737_34935 [WRU02566.1]
  VJ737_22795 (MshA) [WRU00333.1]
  VJ737_01260 [WRT96392.1]
GT20
  VJ737_23170 [WRU00401.1]
GT28
  VJ737_31055 (MurG) [WRU01843.1]
GT35
  VJ737_12825 [WRT98516.1]
GT39
  VJ737_24725 [WRU00687.1]
GT51
  VJ737_29395 [WRU03687.1]
  VJ737_14700 [WRT98863.1]
  VJ737_18835 [WRT99623.1]
  VJ737_26135 [WRU03653.1]
  VJ737_21065 [WRU03601.1]
GT81
  VJ737_23175 [WRU00402.1]
GT87
  VJ737_29540 [WRU01566.1]
  VJ737_38965 [WRU03306.1]
GT89
  VJ737_25660 [WRU00854.1]
GT119
  VJ737_20730 [WRT99970.1]
  VJ737_27865 (RodA) [WRU01257.1]
  VJ737_31050 (FtsW) [WRU01842.1]
GT121
  VJ737_27155 [WRU01131.1]
GTnc
  VJ737_05790 [WRU03458.1]
  VJ737_33150 [WRU02238.1]
  VJ737_18610 [WRT99580.1]
  VJ737_39435 [WRU03392.1]
  VJ737_25410 [WRU00808.1]
  VJ737_33265 [WRU02258.1]
PL1
  VJ737_37330 [WRU03009.1]
  VJ737_32380 [WRU02099.1]
  VJ737_32395 [WRU02102.1]
  VJ737_32345 [WRU02093.1]
PL1+CE8
  VJ737_22520 [WRU00282.1]
  VJ737_32365 [WRU02097.1]
PL3
  VJ737_32415 [WRU02106.1]
  VJ737_37325 [WRU03008.1]
PL8
  VJ737_12310 [WRT98415.1]
PL9
  VJ737_32410 [WRU02105.1]
  VJ737_04475 [WRT96991.1]
PL11
  VJ737_13370 [WRT98616.1]
  VJ737_06825 [WRT97410.1]
PL12
  VJ737_35885 [WRU02737.1]
PL26
  VJ737_34350 [WRU02457.1]
PL42
  VJ737_03085 [WRT96729.1]
CE1+CBM2
  VJ737_37340 [WRU03760.1]
CE2
  VJ737_07090 [WRT97462.1]
CE3+CBM2
  VJ737_37920 [WRU03121.1]
CE4
  VJ737_24185 [WRU00592.1]
  VJ737_04600 [WRT97012.1]
CE4+GT2
  VJ737_17265 [WRT99332.1]
  VJ737_25780 [WRU00876.1]
  VJ737_23485 [WRU00460.1]
CE5
  VJ737_02115 [WRT96551.1]
CE7
  VJ737_09675 [WRT97935.1]
  VJ737_39010 [WRU03314.1]
CE8
  VJ737_32390 [WRU02101.1]
  VJ737_32385 [WRU02100.1]
CE9
  VJ737_23145 (NagA) [WRU00396.1]
CE12
  VJ737_08575 [WRT97734.1]
  VJ737_32375 [WRU03707.1]
CE14
  VJ737_14360 (MshB) [WRT98800.1]
  VJ737_15115 (McA) [WRT98942.1]
CEnc+CEnc
  VJ737_36510 [WRU02856.1]
AA10
  VJ737_26485 [WRU01006.1]
  VJ737_09115 [WRT97831.1]
  VJ737_33215 [WRU03717.1]
  VJ737_00425 [WRT96244.1]
AA10+CBM2
  VJ737_09795 [WRT97955.1]
CBM2
  VJ737_08320 [WRT97684.1]
CBM2+GH18
  VJ737_13215 [WRT98588.1]
CBM2+GH48
  VJ737_06815 [WRT97408.1]
CBM2+GH6
  VJ737_06810 [WRT97407.1]
CBM3+GHnc
  VJ737_09565 [WRT97915.1]
CBM4+GH9
  VJ737_02785 [WRT96672.1]
CBM6
  VJ737_06685 [WRT97385.1]
CBM12
  VJ737_00480 [WRT96253.1]
CBM13
  VJ737_11740 [WRT98313.1]
CBM13+CEnc
  VJ737_37000 [WRU03756.1]
CBM13+GH43
  VJ737_38620 [WRU03242.1]
CBM13+GH62
  VJ737_36990 [WRU02945.1]
CBM16+GH18
  VJ737_14950 [WRT98911.1]
CBM32
  VJ737_03660 [WRT96841.1]
  VJ737_01965 [WRT96521.1]
CBM32+CBM32+GH95
  VJ737_39270 [WRU03362.1]
CBM35
  VJ737_23135 [WRU00394.1]
CBM35+CBM35+CBM35+GH39
  VJ737_37880 [WRU03114.1]
CBM35+PL9
  VJ737_20150 [WRT99866.1]
CBM42
  VJ737_32130 [WRU02052.1]
CBM48+GH13
  VJ737_09060 (TreZ) [WRT97823.1]
  VJ737_09025 (GlgX) [WRT97816.1]
  VJ737_12760 (GlgX) [WRT98503.1]
  VJ737_12850 (GlgB) [WRT98521.1]
  VJ737_00795 (GlgB) [WRT96310.1]
  VJ737_00765 (GlgX) [WRT96304.1]
CBM50
  VJ737_06160 [WRT97290.1]
  VJ737_25045 [WRU00743.1]
  VJ737_11780 [WRT98321.1]
  VJ737_05700 [WRT97208.1]
  VJ737_06170 [WRT97291.1]
CBM50+GHnc
  VJ737_16940 [WRT99273.1]
CBM61+GH53
  VJ737_38900 [WRU03295.1]
CBM63
  VJ737_08595 [WRT97737.1]
CBM67+GH78+CBM32+CBM32
  VJ737_36775 [WRU02906.1]
CBM108
  VJ737_04965 [WRT97080.1]
  VJ737_04975 [WRT97082.1]
CBM108+CBM108
  VJ737_08705 [WRT97757.1]
CBMnc
  VJ737_35505 [WRU02668.1]
  VJ737_02760 [WRT96667.1]
  VJ737_02805 [WRT96675.1]

The entry described above is Streptomyces sp. CGMCC 4.1772.